Malonyl-CoA biosynthesis in Pseudotamlana carrageenivorans

Class: Lipid metabolism. Proteins placed by automatic annotation (unreviewed entries).

Sub-pathway: malonyl-CoA from acetyl-CoA
Step 1 of 1: biotin carboxylase (EC 6.3.4.14). Genes: accC (C1A40_06315, A0A2I7SGY4)
  N(6)-biotinyl-L-lysyl-[protein] + hydrogencarbonate + ATP = N(6)-carboxybiotinyl-L-lysyl-[protein] + ADP + phosphate + H(+) [RHEA:13501]
Step 1 of 1: acetyl-CoA carboxytransferase (EC 2.1.3.15). Genes: accD (C1A40_11295, A0A2I7SJA9), accA (C1A40_17330, A0A2I7SMG7)
  N(6)-carboxybiotinyl-L-lysyl-[protein] + acetyl-CoA = N(6)-biotinyl-L-lysyl-[protein] + malonyl-CoA [RHEA:54728]

Not placed at a step:
Other members. Genes: accC (C1A40_13730, A0A2I7SKJ4)
